Organism: Caballeronia insecticola RPE64, genome GCF_000402035.1 (Betaproteobacteria); 11 of 16 orthologous groups of one pathway present.

- RsmA, 16S rRNA A1518 and A1519 N6-dimethyltransferase RsmA/KsgA/DIM1 (COG0030; EC 2.1.1.182): BRPE64_RS11080 (WP_016346206.1, 271 aa)
- RsmB, 16S rRNA C967 or C1407 C5-methylase, RsmB/RsmF family (COG0144; EC 2.1.1.176): BRPE64_RS00155 (WP_016343955.1, 484 aa), BRPE64_RS02775 (WP_044041167.1, 444 aa)
- RsmD, 16S rRNA G966 N2-methylase RsmD (COG0742; EC 2.1.1.171): BRPE64_RS01130 (WP_044041054.1, 208 aa)
- RsmE, 16S rRNA U1498 N3-methylase RsmE (COG1385; EC 2.1.1.193): BRPE64_RS11230 (WP_044041568.1, 244 aa)
- RsmG, 16S rRNA G527 N7-methylase RsmG (COG0357; EC 2.1.1.170): BRPE64_RS13405 (WP_016346661.1, 221 aa)
- RmsH, 16S rRNA C1402 N4-methylase RsmH (COG0275; EC 2.1.1.199): BRPE64_RS11650 (WP_016346327.1, 317 aa)
- RsmI, 16S rRNA C1402 (ribose-2'-O) methylase RsmI (COG0313; EC 2.1.1.198): BRPE64_RS09580 (WP_016345889.1, 239 aa), BRPE64_RS13870 (WP_044042207.1, 303 aa)
- RimM, 16S rRNA maturation factor RimM (COG0806): BRPE64_RS09850 (WP_016345946.1, 248 aa)
- RsuA, 16S rRNA U516 or 23S rRNA U2605 pseudouridylate synthase RsuA (COG1187; EC 5.4.99.19): BRPE64_RS02710 (WP_016344484.1, 191 aa), BRPE64_RS02885 (WP_016344520.1, 237 aa), BRPE64_RS08035 (WP_016345585.1, 642 aa), BRPE64_RS32100 (WP_044041285.1, 745 aa)
- YbeY, 16S rRNA maturation RNase YbeY (COG0319): BRPE64_RS02000 (WP_016344340.1, 154 aa)
- RlmE, 16S rRNA U1369 methylase RlmE/FtsJ (COG0293): BRPE64_RS09305 (WP_044041452.1, 220 aa)
Not found in this genome: RsmC (COG2813), IMP4 (COG2136), Nop10 (COG2260), Tsr3 (COG2042), GAR1 (COG3277)

Pathway or system: 16S rRNA modification.
